# Phenylalanine, tyrosine and tryptophan biosynthesis - Natrinema longum
KEGG pathway hlo00400
Organism: Natrinema longum (Prokaryotes > Archaea > Methanobacteriota > Natrinema)
Derived from the reference map by orthology, which does not show that the pathway is active here.
Class: Metabolism > Amino acid metabolism

Tryptophan biosynthesis, chorismate => tryptophan (module M00023, complete in this genome)
1) Chorismate => Anthranilate. Chorismate + Ammonia <=> Anthranilate + Pyruvate + H2O (R00985, EC 4.1.3.27). Catalysed by anthranilate synthase component I: pabB (J0X27_11345), trpE (J0X27_14125); anthranilate synthase component II: J0X27_11350, J0X27_14120. Alternatively: Chorismate + L-Glutamine <=> Anthranilate + Pyruvate + L-Glutamate (R00986, EC 4.1.3.27). Catalysed by anthranilate synthase component I: pabB, trpE; anthranilate synthase component II: J0X27_11350, J0X27_14120.
2) Anthranilate <=> N-(5-Phospho-D-ribosyl)anthranilate. N-(5-Phospho-D-ribosyl)anthranilate + Diphosphate <=> Anthranilate + 5-Phospho-alpha-D-ribose 1-diphosphate (R01073, EC 2.4.2.18). Catalysed by anthranilate phosphoribosyltransferase: J0X27_08095, trpD (J0X27_14135).
3) N-(5-Phospho-D-ribosyl)anthranilate <=> 1-(2-Carboxyphenylamino)-1-deoxy-D-ribulose 5-phosphate (R03509, EC 5.3.1.24). Catalysed by phosphoribosylanthranilate isomerase: J0X27_14130.
4) 1-(2-Carboxyphenylamino)-1-deoxy-D-ribulose 5-phosphate <=> Indoleglycerol phosphate. 1-(2-Carboxyphenylamino)-1-deoxy-D-ribulose 5-phosphate <=> Indoleglycerol phosphate + CO2 + H2O (R03508, EC 4.1.1.48). Catalysed by indole-3-glycerol phosphate synthase: J0X27_10755.
5) Indoleglycerol phosphate <=> L-Tryptophan. L-Serine + Indoleglycerol phosphate <=> L-Tryptophan + D-Glyceraldehyde 3-phosphate + H2O (R02722, EC 4.2.1.20). Catalysed by tryptophan synthase alpha chain: J0X27_10765; tryptophan synthase beta chain: trpB (J0X27_05495), trpB (J0X27_10760).

Shikimate pathway, phosphoenolpyruvate + erythrose-4P => chorismate (module M00022, partly present)
1) Phosphoenolpyruvate + D-Erythrose 4-phosphate => 2-Dehydro-3-deoxy-D-arabino-heptonate 7-phosphate. Reaction R01826. No gene is listed for this step.
2) 2-Dehydro-3-deoxy-D-arabino-heptonate 7-phosphate => 3-Dehydroquinate. Reaction R03083. No gene is listed for this step.
3) 3-Dehydroquinate <=> 3-Dehydroshikimate. 3-Dehydroquinate <=> 3-Dehydroshikimate + H2O (R03084, EC 4.2.1.10). Catalysed by 3-dehydroquinate dehydratase I: J0X27_10815.
4) 3-Dehydroshikimate <=> Shikimate. Shikimate + NADP+ <=> 3-Dehydroshikimate + NADPH + H+ (R02413, EC 1.1.1.25). Catalysed by shikimate dehydrogenase: J0X27_11335.
5) Shikimate => Shikimate 3-phosphate. ATP + Shikimate <=> ADP + Shikimate 3-phosphate (R02412, EC 2.7.1.71). Catalysed by shikimate kinase: J0X27_14240.
6) Shikimate 3-phosphate <=> 5-O-(1-Carboxyvinyl)-3-phosphoshikimate. Phosphoenolpyruvate + Shikimate 3-phosphate <=> Orthophosphate + 5-O-(1-Carboxyvinyl)-3-phosphoshikimate (R03460, EC 2.5.1.19). Catalysed by 3-phosphoshikimate 1-carboxyvinyltransferase: aroA (J0X27_16805).
7) 5-O-(1-Carboxyvinyl)-3-phosphoshikimate => Chorismate. 5-O-(1-Carboxyvinyl)-3-phosphoshikimate <=> Chorismate + Orthophosphate (R01714, EC 4.2.3.5). Catalysed by chorismate synthase: aroC (J0X27_15415).

Phenylalanine biosynthesis, chorismate => phenylpyruvate => phenylalanine (module M00024, partly present)
1) Chorismate <=> Prephenate (R01715, EC 5.4.99.5). Catalysed by chorismate mutase: J0X27_14245.
2) Prephenate => Phenylpyruvate. Prephenate <=> Phenylpyruvate + H2O + CO2 (R01373, EC 4.2.1.51). Catalysed by prephenate dehydratase: pheA (J0X27_10000).
3) Phenylpyruvate <=> L-Phenylalanine. L-Phenylalanine + 2-Oxoglutarate <=> Phenylpyruvate + L-Glutamate (R00694, EC 2.6.1.1, 2.6.1.9). Catalysed by aspartate aminotransferase: J0X27_01190, J0X27_03505; histidinol-phosphate aminotransferase: J0X27_01600.

Tyrosine biosynthesis, chorismate => HPP => tyrosine (module M00025, partly present)
1) Chorismate <=> Prephenate. Reaction R01715 (J0X27_14245), as in step 1 of module M00024.
2) Prephenate <=> 3-(4-Hydroxyphenyl)pyruvate. Prephenate + NAD+ <=> 3-(4-Hydroxyphenyl)pyruvate + CO2 + NADH + H+ (R01728, EC 1.3.1.12). Catalysed by prephenate dehydrogenase: J0X27_03240.
3) 3-(4-Hydroxyphenyl)pyruvate <=> L-Tyrosine. L-Tyrosine + 2-Oxoglutarate <=> 3-(4-Hydroxyphenyl)pyruvate + L-Glutamate (R00734, EC 2.6.1.1, 2.6.1.9). Catalysed by aspartate aminotransferase: J0X27_01190, J0X27_03505; histidinol-phosphate aminotransferase: J0X27_01600.

Further reactions
- L-Arogenate => L-Phenylalanine. L-Arogenate <=> L-Phenylalanine + H2O + CO2 (R00691, EC 4.2.1.51). Catalysed by prephenate dehydratase: pheA.
- Indoleglycerol phosphate <=> Indole. Indoleglycerol phosphate <=> Indole + D-Glyceraldehyde 3-phosphate (R02340, EC 4.2.1.20). Catalysed by tryptophan synthase alpha chain: J0X27_10765; tryptophan synthase beta chain: trpB.
- Indole => L-Tryptophan. L-Serine + Indole <=> L-Tryptophan + H2O (R00674, EC 4.2.1.20). Catalysed by tryptophan synthase alpha chain: J0X27_10765; tryptophan synthase beta chain: trpB.
- 6-Deoxy-5-ketofructose 1-phosphate + L-Aspartate 4-semialdehyde => 2-Amino-3,7-dideoxy-D-threo-hept-6-ulosonic acid. L-Aspartate 4-semialdehyde + 6-Deoxy-5-ketofructose 1-phosphate <=> 2-Amino-3,7-dideoxy-D-threo-hept-6-ulosonic acid + Hydroxypyruvaldehyde phosphate (R08568, EC 2.2.1.10). Catalysed by fructose-bisphosphate aldolase / 2-amino-3,7-dideoxy-D-threo-hept-6-ulosonate synthase: J0X27_10770.
- 2-Amino-3,7-dideoxy-D-threo-hept-6-ulosonic acid => 3-Dehydroquinate. 2-Amino-3,7-dideoxy-D-threo-hept-6-ulosonic acid + H2O + NAD+ <=> 3-Dehydroquinate + Ammonia + NADH + H+ (R08569, EC 1.4.1.24). Catalysed by 3-dehydroquinate synthase II: J0X27_10805.

Modules complete in this genome
- Tryptophan biosynthesis, chorismate => tryptophan (M00023)
